A/V-type ATP synthase in Methanothermococcus okinawensis IH1

Genome GCF_000179575.2 (Euryarchaeota); 6 of 8 orthologous groups present.

- NtpA, Archaeal/vacuolar-type H+-ATPase catalytic subunit A/Vma1 (COG1155; EC 7.1.2.2): METOK_RS07345 (WP_013867590.1, 586 aa)
- NtpB, Archaeal/vacuolar-type H+-ATPase subunit B/Vma2 (COG1156; EC 7.1.2.2): METOK_RS07340 (WP_013867589.1, 462 aa)
- NtpI, Archaeal/vacuolar-type H+-ATPase subunit I/STV1 (COG1269; EC 7.1.2.2): METOK_RS07370 (WP_013867594.1, 692 aa)
- NtpD, Archaeal/vacuolar-type H+-ATPase subunit D/Vma8 (COG1394; EC 7.1.2.2): METOK_RS07335 (WP_013867588.1, 213 aa)
- NtpF, Archaeal/vacuolar-type H+-ATPase subunit F/Vma7 (COG1436; EC 7.1.2.2): METOK_RS07350 (WP_013867591.1, 99 aa)
- NtpH, Archaeal/vacuolar-type H+-ATPase subunit H (COG2811; EC 7.1.2.2): METOK_RS07375 (WP_013867595.1, 102 aa)
Not found in this genome: NtpE (COG1390), NtpC (COG1527)
